EMBL GEMs Bernardetia litoralis DSM 6794: Transport
Organism: Bernardetia litoralis DSM 6794
30 reactions and 21 genes.
The model file names no subsystems; reactions are grouped by the subsystem or pathway that their identifiers have in BiGG, VMH, KEGG or MetaCyc, so a group may be only a fragment of its pathway.

reaction | equation | compartment | EC | gene rule | PMID
2 Phosphoglycolate transport inout via proton symport | H+ [extracellular space] + 2-Phosphoglycolate [extracellular space] <-> 2-Phosphoglycolate [cytosol] + H+ [cytosol] | several | - | - | -
5 Methylthio D ribose transport inout via proton symport | 5-Methylthio-D-ribose [extracellular space] + H+ [extracellular space] <-> 5-Methylthio-D-ribose [cytosol] + H+ [cytosol] | several | - | - | -
AMP transport inout via proton symport | AMP [extracellular space] + H+ [extracellular space] <-> AMP [cytosol] + H+ [cytosol] | several | - | - | -
L aspartate reversible transport via proton symport | L-Aspartate [extracellular space] + H+ [extracellular space] <-> L-Aspartate [cytosol] + H+ [cytosol] | several | - | WP_014799460.1 | -
Citrate transport in via Ni complex | Citrate [extracellular space] + H+ [extracellular space] + Nickel [extracellular space] -> Citrate [cytosol] + H+ [cytosol] + Nickel [cytosol] | several | - | - | -
Cobalt (Co+2) transport via diffusion (extracellular to cytoplasm) | Co2+ [cytosol] <-> Co2+ [extracellular space] | several | - | WP_014799474.1 | -
Copper export via ATPase | ATP [cytosol] + Cu2+ [cytosol] + H2O [cytosol] -> ADP [cytosol] + H+ [cytosol] + Phosphate [cytosol] + Cu2+ [extracellular space] | several | 3.6.3.4 | WP_014799361.1 | -
Cytidine transport in via proton symport | Cytidine [extracellular space] + H+ [extracellular space] -> Cytidine [cytosol] + H+ [cytosol] | several | - | WP_014798109.1 | -
Iron (II) transport via ABC system | ATP [cytosol] + H2O [cytosol] + Fe2+ [extracellular space] -> ADP [cytosol] + Fe2+ [cytosol] + H+ [cytosol] + Phosphate [cytosol] | several | - | WP_014797593.1 or WP_014799470.1 | -
Iron (III) transport via ABC system | ATP [cytosol] + H2O [cytosol] + Fe3+ [extracellular space] -> ADP [cytosol] + Fe3+ [cytosol] + H+ [cytosol] + Phosphate [cytosol] | several | 3.6.3.30 | WP_014796513.1 and WP_014797704.1 and WP_014799023.1 | -
Iron  III  dicitrate transport via ABC system | ATP [cytosol] + H2O [cytosol] + 2 Citrate [extracellular space] + Fe3+ [extracellular space] -> ADP [cytosol] + 2 Citrate [cytosol] + Fe3+ [cytosol] + H+ [cytosol] + Phosphate [cytosol] | several | - | WP_052311225.1 | -
Galactitol transport via PEP:Pyr PTS | Phosphoenolpyruvate [cytosol] + Galactitol [extracellular space] -> Galactitol 1-phosphate [cytosol] + Pyruvate [cytosol] | several | - | - | -
L glutamate transport via proton symport  reversible | L-Glutamate [extracellular space] + H+ [extracellular space] <-> L-Glutamate [cytosol] + H+ [cytosol] | several | - | WP_014799460.1 | -
Na+/glutamate symport | L-Glutamate [extracellular space] + Sodium [extracellular space] -> L-Glutamate [cytosol] + Sodium [cytosol] | several | - | WP_014799460.1 | -
Glycine betaine transport via proton symport, reversible | Glycine betaine [extracellular space] + H+ [extracellular space] <-> Glycine betaine [cytosol] + H+ [cytosol] | several | - | - | -
Glycogen transport in | Glycogen [extracellular space] -> Glycogen [cytosol] | several | - | - | -
Ydroxyphenylacetate transport in via proton symporter | H+ [extracellular space] + 4-Hydroxyphenylacetate [extracellular space] <-> H+ [cytosol] + 4-Hydroxyphenylacetate [cytosol] | several | - | - | -
Inositol transport in via proton symport | H+ [extracellular space] + Myo-Inositol [extracellular space] <-> H+ [cytosol] + Myo-Inositol [cytosol] | several | - | - | -
Potassium transport via uniport (facilitated diffusion) | Potassium [extracellular space] -> Potassium [cytosol] | several | - | WP_014798854.1 | -
L lysine transport out via proton antiport reversible | L-Lysine [cytosol] + H+ [extracellular space] -> H+ [cytosol] + L-Lysine [extracellular space] | several | - | WP_014799427.1 | -
MAN1P transport inout via proton symport | H+ [extracellular space] + D-Mannose 1-phosphate [extracellular space] <-> H+ [cytosol] + D-Mannose 1-phosphate [cytosol] | several | - | - | -
MAN6P transport inout via proton symport | H+ [extracellular space] + D-Mannose 6-phosphate [extracellular space] <-> H+ [cytosol] + D-Mannose 6-phosphate [cytosol] | several | - | - | -
Magnesium transport in/out via permease (no H+) | Magnesium [extracellular space] -> Magnesium [cytosol] | several | - | WP_014798460.1 or WP_014799474.1 | -
Manganese transport via ABC system | ATP [cytosol] + H2O [cytosol] + Mn2+ [extracellular space] -> ADP [cytosol] + H+ [cytosol] + Mn2+ [cytosol] + Phosphate [cytosol] | several | 3.6.3.35 | WP_014797094.1 and WP_014797668.1 and WP_014798135.1 and WP_014799343.1 | -
O-antigen unit (O5) translocase | H+ [periplasm] + Undecaprenyl diphosphate galactose-rhamnose-mannose-abequose-acetyl [cytosol] -> H+ [cytosol] + Undecaprenyl diphosphate galactose-rhamnose-mannose-abequose-acetyl [periplasm] | several | - | - | -
O-antigen unit (O5) translocase | Undecaprenyl diphosphate galactose-rhamnose-mannose-abequose-acetyl [periplasm] -> Undecaprenyl diphosphate galactose-rhamnose-mannose-abequose-acetyl [extracellular space] | several | - | - | -
Phosphate transport in/out via three Na+ symporter | 3 Sodium [extracellular space] + Phosphate [extracellular space] -> 3 Sodium [cytosol] + Phosphate [cytosol] | several | - | WP_014796778.1 or WP_081485526.1 | -
Sulfate transport in via proton symport | H+ [extracellular space] + Sulfate [extracellular space] -> H+ [cytosol] + Sulfate [cytosol] | several | - | WP_014797146.1 or WP_014798842.1 | -
Sulfur diffusion | Sulfur [extracellular space] <-> Sulfur [cytosol] | several | - | none (spontaneous) | -
Thymidine transport in via proton symport | H+ [extracellular space] + Thymidine [extracellular space] -> H+ [cytosol] + Thymidine [cytosol] | several | - | WP_014798109.1 | -

Genes: WP_014799460.1, WP_014799474.1, WP_014799361.1, WP_014798109.1, WP_014797593.1, WP_014799470.1, WP_014796513.1, WP_014797704.1, WP_014799023.1, WP_052311225.1, WP_014798854.1, WP_014799427.1, WP_014798460.1, WP_014797094.1, WP_014797668.1, WP_014798135.1, WP_014799343.1, WP_014796778.1, WP_081485526.1, WP_014797146.1, WP_014798842.1